Organism: Microvirga makkahensis. Proteins placed by automatic annotation (unreviewed entries).

Member: 6-carboxytetrahydropterin synthase (EC 4.1.2.50). Genes: GR328_10935 (A0A7X3MRZ5), GR328_21025 (A0A7X3SQT4)
  7,8-dihydroneopterin 3'-triphosphate + H2O = 6-carboxy-5,6,7,8-tetrahydropterin + triphosphate + acetaldehyde + 2 H(+) [RHEA:27966]
Member: 7-carboxy-7-deazaguanine synthase (EC 4.3.99.3). Genes: queE (GR328_21020, A0A7X3SR09)
  6-carboxy-5,6,7,8-tetrahydropterin + H(+) = 7-carboxy-7-carbaguanine + NH4(+) [RHEA:27974]
Member: 7-cyano-7-deazaguanine synthase (EC 6.3.4.20). Genes: queC (GR328_21030, A0A7X3MVC1)
  7-carboxy-7-carbaguanine + NH4(+) + 2 ATP = 7-cyano-7-carbaguanine + 2 AMP + 2 diphosphate + 2 H(+) [RHEA:27982]

Pathway: 7-cyano-7-deazaguanine biosynthesis (purine metabolism) in Microvirga makkahensis.
